L-asparagine biosynthesis in Brenneria corticis

Class: Amino-acid biosynthesis. Proteins placed by automatic annotation (unreviewed entries).

Sub-pathway: L-asparagine from L-aspartate (ammonia route)
Step 1 of 1: aspartate--ammonia ligase (EC 6.3.1.1). Genes: asnA (DDT56_00065, A0A2U1UCL3)
  L-aspartate + NH4(+) + ATP = L-asparagine + AMP + diphosphate + H(+) [RHEA:11372]
